L-isoleucine biosynthesis in Ferrimonas sediminum

Class: Amino-acid biosynthesis. Proteins placed by automatic annotation (unreviewed entries).

Sub-pathway: 2-oxobutanoate from L-threonine
Step 1 of 1: threonine ammonia-lyase (EC 4.3.1.19). Genes: ilvA (SAMN04488540_101110, A0A1G8JNU0)
  L-threonine = 2-oxobutanoate + NH4(+) [RHEA:22108]

Sub-pathway: L-isoleucine from 2-oxobutanoate
Step 1 of 4: acetolactate synthase (EC 2.2.1.6). Genes: SAMN04488540_101106 (A0A1G8JNR1)
  2 pyruvate + H(+) = (2S)-2-acetolactate + CO2 [RHEA:25249]
Step 2 of 4: ketol-acid reductoisomerase (NADP(+)) (EC 1.1.1.86); ketol-acid reductoisomerase [NAD(P)(+)] (EC 1.1.1.383). Genes: ilvC (SAMN04488540_101105, A0A1G8JN19)
  (2R)-2,3-dihydroxy-3-methylbutanoate + NADP(+) = (2S)-2-acetolactate + NADPH + H(+) [RHEA:22068]
  (2R,3R)-2,3-dihydroxy-3-methylpentanoate + NADP(+) = (S)-2-ethyl-2-hydroxy-3-oxobutanoate + NADPH + H(+) [RHEA:13493]
Step 3 of 4: dihydroxy-acid dehydratase (EC 4.2.1.9). Genes: ilvD (SAMN04488540_101109, A0A1G8JP39)
  (2R)-2,3-dihydroxy-3-methylbutanoate = 3-methyl-2-oxobutanoate + H2O [RHEA:24809]
  (2R,3R)-2,3-dihydroxy-3-methylpentanoate = (S)-3-methyl-2-oxopentanoate + H2O [RHEA:27694]
Step 4 of 4: branched-chain-amino-acid transaminase (EC 2.6.1.42). Genes: ilvE (SAMN04488540_101108, A0A1G8JNR8)
  L-isoleucine + 2-oxoglutarate = (S)-3-methyl-2-oxopentanoate + L-glutamate [RHEA:24801]
  L-leucine + 2-oxoglutarate = 4-methyl-2-oxopentanoate + L-glutamate [RHEA:18321]
  L-valine + 2-oxoglutarate = 3-methyl-2-oxobutanoate + L-glutamate [RHEA:24813]
